Pyridoxal 5'-phosphate salvage in Streptomyces silvensis

Class: Cofactor metabolism. Proteins placed by automatic annotation (unreviewed entries).

Sub-pathway: pyridoxal 5'-phosphate from pyridoxine 5'-phosphate
Step 1 of 1: pyridoxal 5'-phosphate synthase (EC 1.4.3.5). Genes: pdxH (AT728_04970, A0A0W7X9W8)
  pyridoxine 5'-phosphate + O2 = pyridoxal 5'-phosphate + H2O2 [RHEA:15149]
  pyridoxamine 5'-phosphate + O2 + H2O = pyridoxal 5'-phosphate + H2O2 + NH4(+) [RHEA:15817]
